Pathway: Oxidative phosphorylation - Halophilic archaeon
KEGG pathway hah00190
Organism: Halophilic archaeon (Prokaryotes > Archaea > Methanobacteriota > unclassified Halobacteriales)
Projected from a reference pathway through KEGG orthologs, so not all of it need apply to this organism.
Class: Metabolism > Energy metabolism

## Reactions
* Succinate + Quinone => Fumarate + Hydroquinone. Quinone + Succinate <=> Hydroquinone + Fumarate (R02164, EC 1.3.5.1). Catalysed by succinate dehydrogenase flavoprotein subunit: Halar_1932; succinate dehydrogenase iron-sulfur subunit: Halar_1933; succinate dehydrogenase cytochrome b subunit: Halar_1935; succinate dehydrogenase membrane anchor subunit: Halar_1934.
* Ubiquinone + NADH + H+ => Ubiquinol + NAD+. Ubiquinone + NADH + H+ + 4 H+ <=> Ubiquinol + NAD+ + 4 H+ (R11945, EC 7.1.1.2). Catalysed by NADH-quinone oxidoreductase subunit A: Halar_1350; NADH-quinone oxidoreductase subunit B: Halar_1349; NADH-quinone oxidoreductase subunit F: Halar_1647; NADH-quinone oxidoreductase subunit H: Halar_1347; NADH-quinone oxidoreductase subunit I: Halar_1346; NADH-quinone oxidoreductase subunit J: Halar_1344, Halar_1345; NADH-quinone oxidoreductase subunit K: Halar_1343; NADH-quinone oxidoreductase subunit L: Halar_1342; NADH-quinone oxidoreductase subunit M: Halar_1341; NADH-quinone oxidoreductase subunit N: Halar_1340; NADH-quinone oxidoreductase subunit C/D: Halar_1348.

## Other genes on the map
* Halar_2594: FAD-dependent pyridine nucleotide-disulfide oxidoreductase [K03885; EC 1.6.5.9]
* Halar_2640: FAD-dependent pyridine nucleotide-disulfide oxidoreductase [K03885; EC 1.6.5.9]
* Halar_0460: protoheme IX farnesyltransferase [K02257; EC 2.5.1.141]
* Halar_1173: Protoheme IX farnesyltransferase [K02257; EC 2.5.1.141]
* Halar_1662: hypothetical protein [K02277; EC 7.1.1.9]
* Halar_0461: cytochrome c oxidase subunit III [K02276; EC 7.1.1.9]
* Halar_0463: Cytochrome-c oxidase [K02274; EC 7.1.1.9]
* Halar_1663: cytochrome c oxidase subunit I [K15408; EC 7.1.1.9]
* Halar_0462: cytochrome c oxidase subunit II [K02275; EC 7.1.1.9]
* Halar_1664: cytochrome c oxidase, subunit II [K02275; EC 7.1.1.9]
* Halar_3737: cytochrome oxidase assembly [K02259; EC 1.17.99.9]
* Halar_3031: V-type ATP synthase alpha chain [K02117; EC 7.1.2.2, 7.2.2.1]
* Halar_3032: V-type ATP synthase beta chain [K02118]
* Halar_3029: V-type ATP synthase subunit C [K02119]
* Halar_2883: V-type ATP synthase subunit D [K02120]
* Halar_3028: V-type proton ATPase subunit E [K02121]
* Halar_3030: V-type ATP synthase subunit F [K02122]
* Halar_3025: ATP synthase H subunit [K02107]
* Halar_3026: V-type ATPase 116 kDa subunit [K02123]
* Halar_3027: H+transporting two-sector ATPase C subunit [K02124]
* Halar_0878: Inorganic pyrophosphatase [K01507; EC 3.6.1.1]

## Compounds on the reference map, across all species
H2O; ATP; NAD+; NADH; Oxygen; ADP; Orthophosphate; Diphosphate; Succinate; FMN; H+; Fumarate; Ubiquinol; Ubiquinone; Cytochrome c; Triphosphate

## Modules complete in this genome
* Succinate dehydrogenase, prokaryotes (M00149)
* Cytochrome c oxidase, prokaryotes (M00155)
* V/A-type ATPase, prokaryotes (M00159)
